Pathway: Glyoxylate and dicarboxylate metabolism - Allochromatium tepidum
KEGG pathway atep00630
Organism: Allochromatium tepidum (Prokaryotes > Bacteria > other Gammaproteobacteria > Allochromatium)
Genes are placed on KEGG's reference pathway by orthology. The organism may not use every step.
Class: Metabolism > Carbohydrate metabolism

## Glyoxylate cycle (module M00012, partly present)
1. Acetyl-CoA + Oxaloacetate <=> Citrate. Citrate + CoA <=> Acetyl-CoA + H2O + Oxaloacetate (R00351, EC 2.3.3.1, 2.3.3.5). Catalysed by citrate synthase: Atep_00510, gltA (Atep_09850); 2-methylcitrate synthase: prpC_1 (Atep_02590).
2. Citrate <=> cis-Aconitate. Citrate <=> cis-Aconitate + H2O (R01325, EC 4.2.1.3). Catalysed by aconitate hydratase A / 2-methylisocitrate dehydratase: Atep_19950.
3. cis-Aconitate <=> Isocitrate. Isocitrate <=> cis-Aconitate + H2O (R01900, EC 4.2.1.3). Catalysed by aconitate hydratase A / 2-methylisocitrate dehydratase: Atep_19950.
4. Isocitrate => Glyoxylate. Isocitrate <=> Succinate + Glyoxylate (R00479, EC 4.1.3.1). Catalysed by isocitrate/methylisocitrate lyase: aceA (Atep_15670).
5. Acetyl-CoA + Glyoxylate <=> (S)-Malate. (S)-Malate + CoA <=> Acetyl-CoA + H2O + Glyoxylate (R00472, EC 2.3.3.9). Catalysed by malate synthase: glcB (Atep_25640).
6. (S)-Malate <=> Oxaloacetate. Reaction R00342. No gene is listed for this step.

## Further reactions
* Acetyl-CoA => Acetoacetyl-CoA. 2 Acetyl-CoA <=> CoA + Acetoacetyl-CoA (R00238, EC 2.3.1.9). Catalysed by acetyl-CoA C-acetyltransferase: phbA (Atep_02370).
* Acetoacetyl-CoA => (R)-3-Hydroxybutanoyl-CoA. (R)-3-Hydroxybutanoyl-CoA + NADP+ <=> Acetoacetyl-CoA + NADPH + H+ (R01977, EC 1.1.1.36). Catalysed by acetoacetyl-CoA reductase: phbB (Atep_02410).
* D-Ribulose 1,5-bisphosphate => 2-Phosphoglycolate + 3-Phospho-D-glycerate. D-Ribulose 1,5-bisphosphate + Oxygen <=> 3-Phospho-D-glycerate + 2-Phosphoglycolate (R03140, EC 4.1.1.39). Catalysed by ribulose-bisphosphate carboxylase large chain: cbbL_1 (Atep_08530), Atep_24980, cbbL_2 (Atep_27170); ribulose-bisphosphate carboxylase small chain: rbcS_1 (Atep_08540), rbcS_2 (Atep_27160), Atep_27180.
* 2-Phosphoglycolate => Glycolate. 2-Phosphoglycolate + H2O <=> Glycolate + Orthophosphate (R01334, EC 3.1.3.18). Catalysed by phosphoglycolate phosphatase: Atep_04450, Atep_28030.
* Glycolate + Oxygen <=> Glyoxylate + Hydrogen peroxide (R00475, EC 1.1.3.15). Catalysed by glycolate dehydrogenase FAD-linked subunit: glcD (Atep_08910); glycolate dehydrogenase FAD-binding subunit: glcE (Atep_03280); glycolate dehydrogenase iron-sulfur subunit: glcF (Atep_03290), glcF-2 (Atep_03470).
* Glyoxylate + L-Glutamate => 2-Oxoglutarate + Glycine. Glycine + 2-Oxoglutarate <=> Glyoxylate + L-Glutamate (R00372, EC 2.6.1.44). Catalysed by alanine-glyoxylate transaminase / serine-glyoxylate transaminase / serine-pyruvate transaminase: Atep_07320.
* Glyoxylate => Glycine. L-Alanine + Glyoxylate <=> Pyruvate + Glycine (R00369, EC 2.6.1.44). Catalysed by alanine-glyoxylate transaminase / serine-glyoxylate transaminase / serine-pyruvate transaminase: Atep_07320.
* Glycine => L-Serine. 5,10-Methylenetetrahydrofolate + Glycine + H2O <=> Tetrahydrofolate + L-Serine (R00945, EC 2.1.2.1). Catalysed by glycine hydroxymethyltransferase: glyA (Atep_20080).
* L-Serine + Glyoxylate <=> Hydroxypyruvate + Glycine (R00588, EC 2.6.1.45). Catalysed by alanine-glyoxylate transaminase / serine-glyoxylate transaminase / serine-pyruvate transaminase: Atep_07320.
* Glycine => Ammonia. Glycine + Tetrahydrofolate + NAD+ <=> 5,10-Methylenetetrahydrofolate + Ammonia + CO2 + NADH + H+ (R01221, EC 1.4.1.27). Catalysed by glycine cleavage system P protein (glycine dehydrogenase) subunit 1: gcvPA (Atep_10450); glycine cleavage system P protein (glycine dehydrogenase) subunit 2: gcvPB (Atep_10440); dihydrolipoyl dehydrogenase: lpd (Atep_05180); glycine cleavage system T protein (aminomethyltransferase): gcvT (Atep_10470); glycine cleavage system H protein: gcvH (Atep_10460).
* Glycolate => Glyoxylate. Glycolate + Acceptor <=> Glyoxylate + Reduced acceptor (R00476, EC 1.1.99.14). Catalysed by glycolate dehydrogenase FAD-linked subunit: glcD; glycolate dehydrogenase FAD-binding subunit: glcE; glycolate dehydrogenase iron-sulfur subunit: glcF, glcF-2.
* L-Glutamate => L-Glutamine. ATP + L-Glutamate + Ammonia <=> ADP + Orthophosphate + L-Glutamine (R00253, EC 6.3.1.2). Catalysed by glutamine synthetase: glnA (Atep_26470).
* L-Glutamine + 2-Oxoglutarate => L-Glutamate. 2 L-Glutamate + 2 Oxidized ferredoxin <=> L-Glutamine + 2-Oxoglutarate + 2 Reduced ferredoxin + 2 H+ (R00021, EC 1.4.7.1). Catalysed by glutamate synthase (ferredoxin): gltB (Atep_03620).
* D-Glycerate => 2-Phospho-D-glycerate. D-Glycerate + ATP <=> 2-Phospho-D-glycerate + ADP (R08572, EC 2.7.1.165). Catalysed by glycerate 2-kinase: Atep_11690.
* Acetate => Acetyl-CoA. ATP + Acetate + CoA <=> AMP + Diphosphate + Acetyl-CoA (R00235, EC 6.2.1.1). Catalysed by acetyl-CoA synthetase: acsA (Atep_03360).

## Modules complete in this genome
* Glycine cleavage system (M00621)
